# Glycolysis / Gluconeogenesis - Cyclobacterium marinum
KEGG pathway cmr00010
Organism: Cyclobacterium marinum (Prokaryotes > Bacteria > Bacteroidota > Cyclobacterium)
Projected from a reference pathway through KEGG orthologs, so not all of it need apply to this organism.
Class: Metabolism > Carbohydrate metabolism

[Glycolysis (Embden-Meyerhof pathway), glucose => pyruvate (module M00001, complete in this genome)]
Step 1: alpha-D-Glucose => alpha-D-Glucose 6-phosphate. ATP + alpha-D-Glucose <=> ADP + alpha-D-Glucose 6-phosphate (R01786, EC 2.7.1.2). Catalysed by glucokinase: Cycma_0351, Cycma_2059, Cycma_3940. Alternatively: Polyphosphate + alpha-D-Glucose <=> Polyphosphate + alpha-D-Glucose 6-phosphate (R02189, EC 2.7.1.63). Catalysed by polyphosphate glucokinase: Cycma_2713.
Step 2: alpha-D-Glucose 6-phosphate <=> D-Fructose 6-phosphate (R13199, EC 5.3.1.9). Catalysed by glucose-6-phosphate isomerase: Cycma_0379.
Step 3: D-Fructose 6-phosphate => D-Fructose 1,6-bisphosphate. ATP + D-Fructose 6-phosphate <=> ADP + D-Fructose 1,6-bisphosphate (R00756, EC 2.7.1.11). Catalysed by 6-phosphofructokinase 1: Cycma_0525, Cycma_3720, Cycma_4556.
Step 4: D-Fructose 1,6-bisphosphate <=> Glycerone phosphate + D-Glyceraldehyde 3-phosphate (R01068, EC 4.1.2.13). Catalysed by fructose-bisphosphate aldolase, class II: Cycma_5064; fructose-bisphosphate aldolase, class I: Cycma_4537.
Step 5: Glycerone phosphate <=> D-Glyceraldehyde 3-phosphate. D-Glyceraldehyde 3-phosphate <=> Glycerone phosphate (R01015, EC 5.3.1.1). Catalysed by triosephosphate isomerase (TIM): Cycma_1305.
Step 6: D-Glyceraldehyde 3-phosphate <=> 3-Phospho-D-glyceroyl phosphate. D-Glyceraldehyde 3-phosphate + Orthophosphate + NAD+ <=> 3-Phospho-D-glyceroyl phosphate + NADH + H+ (R01061, EC 1.2.1.12, 1.2.1.59). Catalysed by glyceraldehyde 3-phosphate dehydrogenase (phosphorylating): Cycma_4655; glyceraldehyde-3-phosphate dehydrogenase (NAD(P)+) (phosphorylating): Cycma_4563, Cycma_4565. Alternatively: D-Glyceraldehyde 3-phosphate + Orthophosphate + NADP+ <=> 3-Phospho-D-glyceroyl phosphate + NADPH + H+ (R01063, EC 1.2.1.59). Catalysed by glyceraldehyde-3-phosphate dehydrogenase (NAD(P)+) (phosphorylating): Cycma_4563, Cycma_4565.
Step 7: 3-Phospho-D-glyceroyl phosphate <=> 3-Phospho-D-glycerate. ATP + 3-Phospho-D-glycerate <=> ADP + 3-Phospho-D-glyceroyl phosphate (R01512, EC 2.7.2.3). Catalysed by phosphoglycerate kinase: Cycma_0656.
Step 8: 3-Phospho-D-glycerate <=> 2-Phospho-D-glycerate. 2-Phospho-D-glycerate <=> 3-Phospho-D-glycerate (R01518, EC 5.4.2.12). Catalysed by 2,3-bisphosphoglycerate-independent phosphoglycerate mutase: Cycma_1122.
Step 9: 2-Phospho-D-glycerate <=> Phosphoenolpyruvate. 2-Phospho-D-glycerate <=> Phosphoenolpyruvate + H2O (R00658, EC 4.2.1.11). Catalysed by enolase 1/2/3: Cycma_2619.
Step 10: Phosphoenolpyruvate => Pyruvate. ATP + Pyruvate <=> ADP + Phosphoenolpyruvate (R00200, EC 2.7.1.40). Catalysed by pyruvate kinase: Cycma_0533, Cycma_3369.

[Gluconeogenesis, oxaloacetate => fructose-6P (module M00003, complete in this genome)]
Step 1: Oxaloacetate => Phosphoenolpyruvate. ATP + Oxaloacetate <=> ADP + Phosphoenolpyruvate + CO2 (R00341, EC 4.1.1.49). Catalysed by phosphoenolpyruvate carboxykinase (ATP): Cycma_4989.
Step 2: Phosphoenolpyruvate <=> 2-Phospho-D-glycerate. Reaction R00658 (Cycma_2619), as in step 9 of module M00001.
Step 3: 2-Phospho-D-glycerate <=> 3-Phospho-D-glycerate. Reaction R01518 (Cycma_1122), as in step 8 of module M00001.
Step 4: 3-Phospho-D-glycerate <=> 3-Phospho-D-glyceroyl phosphate. Reaction R01512 (Cycma_0656), as in step 7 of module M00001.
Step 5: 3-Phospho-D-glyceroyl phosphate <=> D-Glyceraldehyde 3-phosphate. Reaction R01061 (Cycma_4655, Cycma_4563, Cycma_4565), as in step 6 of module M00001. Alternatively: Reaction R01063 (Cycma_4563, Cycma_4565), as in step 6 of module M00001.
Step 6: D-Glyceraldehyde 3-phosphate <=> Glycerone phosphate. Reaction R01015 (Cycma_1305), as in step 5 of module M00001.
Step 7: Glycerone phosphate + D-Glyceraldehyde 3-phosphate <=> D-Fructose 1,6-bisphosphate. Reaction R01068 (Cycma_5064, Cycma_4537), as in step 4 of module M00001.
Step 8: D-Fructose 1,6-bisphosphate => D-Fructose 6-phosphate. D-Fructose 1,6-bisphosphate + H2O <=> D-Fructose 6-phosphate + Orthophosphate (R00762, EC 3.1.3.11). Catalysed by fructose-1,6-bisphosphatase I: Cycma_1826.

[Pyruvate oxidation, pyruvate => acetyl-CoA (module M00307, complete in this genome)]
Step 1: Pyruvate + Thiamin diphosphate => 2-(alpha-Hydroxyethyl)thiamine diphosphate. Pyruvate + Thiamin diphosphate <=> 2-(alpha-Hydroxyethyl)thiamine diphosphate + CO2 (R00014, EC 1.2.4.1). Catalysed by pyruvate dehydrogenase E1 component subunit alpha: Cycma_2340; pyruvate dehydrogenase E1 component subunit beta: Cycma_0429.
Step 2: 2-(alpha-Hydroxyethyl)thiamine diphosphate + Enzyme N6-(lipoyl)lysine <=> [Dihydrolipoyllysine-residue acetyltransferase] S-acetyldihydrolipoyllysine + Thiamin diphosphate (R03270, EC 1.2.4.1). Catalysed by pyruvate dehydrogenase E1 component subunit alpha: Cycma_2340; pyruvate dehydrogenase E1 component subunit beta: Cycma_0429.
Step 3: [Dihydrolipoyllysine-residue acetyltransferase] S-acetyldihydrolipoyllysine <=> Acetyl-CoA + Enzyme N6-(dihydrolipoyl)lysine. Acetyl-CoA + Enzyme N6-(dihydrolipoyl)lysine <=> CoA + [Dihydrolipoyllysine-residue acetyltransferase] S-acetyldihydrolipoyllysine (R02569, EC 2.3.1.12). Catalysed by pyruvate dehydrogenase E2 component (dihydrolipoyllysine-residue acetyltransferase): Cycma_0702.
* Alternative to steps 1-3: Pyruvate => Acetyl-CoA. Pyruvate + CoA + NAD+ <=> Acetyl-CoA + CO2 + NADH + H+ (R00209, EC 1.2.1.104). Catalysed by pyruvate dehydrogenase E1 component subunit alpha: Cycma_2340; pyruvate dehydrogenase E1 component subunit beta: Cycma_0429; dihydrolipoyl dehydrogenase: Cycma_2502, Cycma_3205; pyruvate dehydrogenase E2 component (dihydrolipoyllysine-residue acetyltransferase): Cycma_0702. Alternatively: 2 Reduced ferredoxin + Acetyl-CoA + CO2 + 2 H+ <=> 2 Oxidized ferredoxin + Pyruvate + CoA (R01196, EC 1.2.7.1, 1.2.7.11). Catalysed by 2-oxoglutarate/2-oxoacid ferredoxin oxidoreductase subunit alpha: Cycma_0109; 2-oxoglutarate/2-oxoacid ferredoxin oxidoreductase subunit beta: Cycma_0110; pyruvate-ferredoxin/flavodoxin oxidoreductase: Cycma_4552. Alternatively: Pyruvate + CoA + Oxidized flavodoxin <=> Acetyl-CoA + CO2 + Reduced flavodoxin (R10866, EC 1.2.8.1). Catalysed by pyruvate-ferredoxin/flavodoxin oxidoreductase: Cycma_4552.
Step 4: Enzyme N6-(dihydrolipoyl)lysine <=> Enzyme N6-(lipoyl)lysine. Enzyme N6-(dihydrolipoyl)lysine + NAD+ <=> Enzyme N6-(lipoyl)lysine + NADH + H+ (R07618, EC 1.8.1.4). Catalysed by dihydrolipoyl dehydrogenase: Cycma_2502, Cycma_3205.

[Further reactions]
* alpha-D-Glucose <=> beta-D-Glucose (R01602, EC 5.1.3.3). Catalysed by aldose 1-epimerase: Cycma_4037.
* beta-D-Glucose => beta-D-Glucose 6-phosphate. ATP + beta-D-Glucose <=> ADP + beta-D-Glucose 6-phosphate (R01600, EC 2.7.1.2). Catalysed by glucokinase: Cycma_0351, Cycma_2059, Cycma_3940.
* beta-D-Glucose => beta-D-Glucose 6-phosphate. Polyphosphate + beta-D-Glucose <=> Polyphosphate + beta-D-Glucose 6-phosphate (R02187, EC 2.7.1.63). Catalysed by polyphosphate glucokinase: Cycma_2713.
* alpha-D-Glucose 6-phosphate <=> beta-D-Glucose 6-phosphate (R02739, EC 5.3.1.9). Catalysed by glucose-6-phosphate isomerase: Cycma_0379.
* alpha-D-Glucose 6-phosphate <=> beta-D-Fructose 6-phosphate (R02740, EC 5.3.1.9). Catalysed by glucose-6-phosphate isomerase: Cycma_0379.
* Acetate => Acetyl-CoA. ATP + Acetate + CoA <=> AMP + Diphosphate + Acetyl-CoA (R00235, EC 6.2.1.1). Catalysed by acetyl-CoA synthetase: Cycma_1581.
* Acetaldehyde <=> Acetate. Acetaldehyde + NAD+ + H2O <=> Acetate + NADH + H+ (R00710, EC 1.2.1.3). Catalysed by aldehyde dehydrogenase (NAD+): Cycma_0478.
* Acetaldehyde <=> Acetate. Acetaldehyde + NADP+ + H2O <=> Acetate + NADPH + H+ (R00711, EC 1.2.1.-). Catalysed by aldehyde dehydrogenase: Cycma_3926.
* Ethanol <=> Acetaldehyde. Ethanol + NADP+ <=> Acetaldehyde + NADPH + H+ (R00746, EC 1.1.1.2). Catalysed by alcohol dehydrogenase (NADP+): Cycma_3528, Cycma_3529.
* Ethanol <=> Acetaldehyde. Ethanol + NAD+ <=> Acetaldehyde + NADH + H+ (R00754, EC 1.1.1.1). Catalysed by S-(hydroxymethyl)glutathione dehydrogenase / alcohol dehydrogenase: Cycma_4111.
* D-Glucose 1-phosphate => alpha-D-Glucose. D-Glucose 1-phosphate + H2O <=> alpha-D-Glucose + Orthophosphate (R00947, EC 3.1.3.10). Catalysed by glucose-1-phosphatase: Cycma_3471.
* D-Glucose 1-phosphate <=> alpha-D-Glucose 6-phosphate (R00959, EC 5.4.2.2). Catalysed by phosphoglucomutase: Cycma_4984.

[Modules complete in this genome]
* Glycolysis, core module involving three-carbon compounds (M00002)
* Gluconeogenesis, oxaloacetate => fructose-6P (M00003)
* Glycolysis (Embden-Meyerhof pathway), glucose => pyruvate (M00001)
* Pyruvate oxidation, pyruvate => acetyl-CoA (M00307)
